# Motor proteins - Falco rusticolus (gyrfalcon)
KEGG pathway frs04814
Organism: Falco rusticolus (gyrfalcon) (Eukaryotes > Animals > Birds > Falconiformes)
Projected from a reference pathway through KEGG orthologs, so not all of it need apply to this organism.
Only part of this genome's gene assignments is listed here.
Class: Cellular Processes > Cell motility

## Genes
* ACTB (119147697): actin beta/gamma 1 [K05692]
* 119151611: actin beta/gamma 1 [K05692]
* ACTG1 (119155426): actin beta/gamma 1 [K05692]
* MYL1 (119152398): myosin light chain 1 [K05738]
* TUBB1 (119155068): tubulin beta-1 chain isoform X1 [K07375]
* TUBB3 (119157982): tubulin beta-3 chain [K07375]
* MYO3A (119147125): myosin III [K08834; EC 2.7.11.1]
* MYO3B (119152774): myosin III [K08834; EC 2.7.11.1]
* TPM3 (119140036): tropomyosin 3 [K09290]
* 119142516: myosin regulatory light chain 2 [K10351]
* MYH11 (119147100): myosin heavy chain 9/10/11/14 [K10352]
* MYH9 (119148134): myosin heavy chain 9/10/11/14 [K10352]
* MYH10 (119157937): myosin heavy chain 9/10/11/14 [K10352]
* ACTA1 (119150385): actin, alpha skeletal muscle [K10354]
* MYO5B (119141632): myosin V [K10357]
* 119145851: myosin V [K10357]
* MYO5A (119151115): myosin V [K10357]
* MYO5C (119151159): myosin V [K10357]
* MYO6 (119149932): myosin VI [K10358]
* MYO7A (119142884): myosin VIIa [K10359]
* MYO15A (119146961): myosin XV [K10361]
* MYO15B (119159345): myosin XV [K10361]
* MYO18A (119141267): myosin XVIII [K10362]
* MYO18B (119142379): myosin XVIII [K10362]
* CAPZA2 (119148600): F-actin-capping protein subunit alpha [K10364]
* CAPZA1 (119158363): F-actin-capping protein subunit alpha [K10364]
* CAPZB (119144212): F-actin-capping protein subunit beta [K10365]
* TNNI1 (119158490): troponin I, slow skeletal muscle [K10371]
* TPM4 (119147332): tropomyosin 4 [K10375]
* TUBG1 (119158688): tubulin gamma [K10389]
* KIF1B (119143952): kinesin family member 1 [K10392]
* KIF1A (119156498): kinesin family member 1 [K10392]
* KIF3A (119152249): kinesin family member 3A [K10394]
* KIF4A (119157250): kinesin family member 4 [K10395]
* KIF5B (119146374): kinesin family member 5 (plus-end-directed kinesin ATPase) [K10396; EC 5.6.1.3]
* KIF5C (119152701): kinesin family member 5 (plus-end-directed kinesin ATPase) [K10396; EC 5.6.1.3]
* KIF15 (119146039): kinesin family member 15 [K10400]
* KIF18A (119154240): kinesin family member 18A [K10401]
* KIF26A (119151517): kinesin family member 26 [K10404]
* KIFC3 (119157683): kinesin family member C2/C3 [K10406]
* KLC1 (119151245): kinesin light chain [K10407]
* KLC4 (119156014): kinesin light chain [K10407]
* 119144514: dynein axonemal heavy chain [K10408]
* DNAH5 (119145631): dynein axonemal heavy chain [K10408]
* DNAH3 (119146816): dynein axonemal heavy chain [K10408]
* DNAH1 (119147666): dynein axonemal heavy chain [K10408]
* DNAH7 (119152840): dynein axonemal heavy chain [K10408]
* DNAH10 (119154239): dynein axonemal heavy chain [K10408]
* DNAH17 (119154976): dynein axonemal heavy chain [K10408]
* DNAH8 (119156255): dynein axonemal heavy chain [K10408]
* DYNC1H1 (119150984): dynein cytoplasmic 1 heavy chain [K10413]
* DYNC1I1 (119147394): dynein cytoplasmic 1 intermediate chain [K10415]
* DYNC1I2 (119152576): dynein cytoplasmic 1 intermediate chain [K10415]
* DYNC2LI1 (119156185): dynein cytoplasmic 2 light intermediate chain [K10417]
* DYNLL2 (119139969): dynein light chain 2, cytoplasmic isoform X1 [K10418]
* 119155030: dynein light chain 1, cytoplasmic-like [K10418]
* 119155088: dynein light chain 1, cytoplasmic [K10418]
* DYNLRB1 (119154526): dynein light chain roadblock-type [K10419]
* DYNLRB2 (119157940): dynein light chain roadblock-type [K10419]
* DYNLT3 (119143486): dynein light chain Tctex-type 1/3 [K10420]
* DYNLT1 (119150367): dynein light chain Tctex-type 1/3 [K10420]
* DCTN4 (119152030): dynactin 4 [K10426]
* DCTN5 (119145938): dynactin 5 [K10427]
* DCTN6 (119150546): dynactin 6 [K10428]
* DNAI2 (119155497): dynein axonemal intermediate chain 2 [K11143]
* CENPE (119144720): centromeric protein E [K11498]
* TNNC2 (119154516): troponin C, skeletal muscle [K12042]
* TNNI2 (119154662): troponin I, fast skeletal muscle [K12043]
* TNNT2 (119158475): troponin T, cardiac muscle [K12045]
* ACTC1 (119151476): actin, alpha cardiac muscle [K12314]
* MYO10 (119144114): myosin X [K12559]
* 119152196: myosin X [K12559]
* MYL3 (119147648): myosin light chain 3 [K12749]
* MYL4 (119158823): myosin light chain 4 [K12750]
* 119140226: myosin light chain 6 [K12751]
* MYL9 (119154296): myosin regulatory light chain 9 [K12755]
* MYL10 (119142281): myosin regulatory light chain 10 [K12756]
* ACTR1A (119153256): centractin [K16575]
* ACTR10 (119151365): actin-related protein 10 [K16576]
* BICDL1 (119153428): BICD family-like cargo adapter [K16756]
* KIF23 (119151372): kinesin family member 23 [K17387]
* MYO16 (119143273): myosin XVI [K17481]
* 119142048: myosin heavy chain 6/7 [K17751]
* KIF13A (119144583): kinesin family member 13 [K17914]
* KIF13B (119149734): kinesin family member 13 [K17914]
* KIF14 (119155387): kinesin family member 14 [K17915]
* KIF25 (119150318): kinesin family member 25 [K18627]
* KIF7 (119150955): kinesin family member 7 [K18806]
* KIF3B (119154621): kinesin family member 3B [K20196]
* KIF3C (119150280): kinesin family member 3C [K20197]
* MYO7B (119156685): myosin VIIb [K21868]
* KIF21A (119148143): kinesin family member 21 [K24185]
* KIF21B (119158513): kinesin family member 21 [K24185]
* KIF27 (119141399): kinesin family member 27 [K24186]
* 119153789: myosin-13 [K24220]
* 119157791: myosin heavy chain, skeletal muscle, adult-like [K24220]
* DNAI3 (119155672): dynein axonemal intermediate chain 3 [K24722]
* DNAI4 (119155785): dynein axonemal intermediate chain 4 [K24723]
* KIFAP3 (119155489): kinesin-associated protein 3 [K25388]
* DYNLT4 (119155217): dynein light chain Tctex-type 4 [K25420]
* DYNLT5 (119155557): dynein light chain Tctex-type 5 [K25421]
* MYO19 (119140122): myosin XIX [K25838]
